Organism: Arabidopsis thaliana
Source: MapMan bin assignment (MapMan store resource 532)

Genes assigned to this bin (2):
- UBQ7 (ubiquitin 7)
- RUB1 (uncharacterized protein)

MapMan bin: Protein homeostasis > ubiquitin-proteasome system > ubiquitin-fold protein conjugation > RUB/NEDD8 conjugation (neddylation) > ubiquitin-fold protein (RUB)
Identifier: 19.2.2.3.1
Parent bin: Protein homeostasis > ubiquitin-proteasome system > ubiquitin-fold protein conjugation > RUB/NEDD8 conjugation (neddylation)
